Galactose metabolism in Pycnonotus jocosus

Class: Carbohydrate metabolism. Proteins placed by automatic annotation (unreviewed entries).

Member: aldose 1-epimerase (EC 5.1.3.3). Genes: Galm (PYCJOC_R05109, A0A7L2NQ69)
  alpha-D-glucose = beta-D-glucose [RHEA:10264]
  alpha-D-galactose = beta-D-galactose [RHEA:28675]
Member: UDP-glucose--hexose-1-phosphate uridylyltransferase (EC 2.7.7.12). Genes: Galt (PYCJOC_R05504, A0A7L2NLJ6)
  alpha-D-galactose 1-phosphate + UDP-alpha-D-glucose = alpha-D-glucose 1-phosphate + UDP-alpha-D-galactose [RHEA:13989]
Member: UDP-glucose 4-epimerase (EC 5.1.3.2); UDP-N-acetylglucosamine 4-epimerase (EC 5.1.3.7). Genes: Gale (PYCJOC_R11722, A0A7L2PD43)
  UDP-alpha-D-glucose = UDP-alpha-D-galactose [RHEA:22168]
  UDP-N-acetyl-alpha-D-glucosamine = UDP-N-acetyl-alpha-D-galactosamine [RHEA:20517]
